Organism: Rattus norvegicus (translated from human by orthology)

Regulation collected from pathway and interaction resources:
- A0A0G2JSI8 regulates transcription of [this gene product] [HTRIdb; PMID 20610535]
- E2f4 regulates transcription of [this gene product] [HTRIdb; PMID 17531812]
- Foxp3 regulates transcription of [this gene product] [HTRIdb; PMID 20554955]
- Binding partners, no direction known: A0A8I5ZNS3 [HuRI, IntAct; PMID 32296183]; Ctc1 [DIP, HINT, IntAct; PMID 22763445, 19854130, 32499435, 33961781, 35578024, 35830881, 37215005]; Ldlrap1 [HINT, HuRI, IntAct; PMID 25910212, 33961781, 25416956, 32296183]; Pot1 [DIP, HINT; PMID 22763445, 37215005]; Ten1 [HINT, HuRI, IntAct; PMID 19854130, 22763445, 23826127, 32499435, 33961781, 35578024, 35830881, 37215005, 32296183]; Tpp1 [DIP, HINT; PMID 22763445, 25172512]; Tubgcp4 [HPRD, SPIKE; PMID 16189514]

Target: Stn1
Identifier: A0A0H2UHR9